Organism: Erythrobacter insulae. Proteins placed by automatic annotation (unreviewed entries).

Member: magnesium chelatase (EC 6.6.1.1). Genes: bchI (FGU71_09175, A0A547PCZ3)
  protoporphyrin IX + Mg(2+) + ATP + H2O = Mg-protoporphyrin IX + ADP + phosphate + 3 H(+) [RHEA:13961]
Member: chlorophyllide a reductase (EC 1.3.7.15). Genes: bchZ (FGU71_09130, A0A547PCY3)
  3-deacetyl-3-(1-hydroxyethyl)bacteriochlorophyllide a + 2 oxidized [2Fe-2S]-[ferredoxin] + ADP + phosphate = 3-devinyl-3-(1-hydroxyethyl)chlorophyllide a + 2 reduced [2Fe-2S]-[ferredoxin] + ATP + H2O + H(+) [RHEA:48948]
  3-deacetyl-3-vinylbacteriochlorophyllide a + 2 oxidized [2Fe-2S]-[ferredoxin] + ADP + phosphate = chlorophyllide a + 2 reduced [2Fe-2S]-[ferredoxin] + ATP + H2O + H(+) [RHEA:37051]
  bacteriochlorophyllide a + 2 oxidized [2Fe-2S]-[ferredoxin] + ADP + phosphate = 3-acetyl-3-devinylchlorophyllide a + 2 reduced [2Fe-2S]-[ferredoxin] + ATP + H2O + H(+) [RHEA:48944]
Other members. Genes: bchY (FGU71_09135, A0A547PFI1)

Pathway: bacteriochlorophyll biosynthesis (porphyrin-containing compound metabolism) in Erythrobacter insulae.
